One subsystem of Lelliottia_amnigena_S31_bc31__testmultiplegenomes_RAST_fbamodel_SEED_model (TheMEMOLab/SalmonMicrobialGenomeAtlas_SMGA), a genome-scale metabolic model of Lelliottia amnigena: 3 reactions and 14 genes.
The model file names no subsystems; reactions are grouped by the subsystem or pathway that their identifiers have in BiGG, VMH, KEGG or MetaCyc, so a group may be only a fragment of its pathway.

1. Sedoheptulose 1,7-bisphosphate D-glyceraldehyde-3-phosphate-lyase, EC 4.1.2.-, 4.1.2.13
   Sedoheptulose 1,7-bisphosphate <-> Glycerone-phosphate + D-Erythrose4-phosphate  (cytosol_0)
   Genes: Lelliottia_amnigena_S31_bc31__testmultiplegenomes.RAST.CDS.3513 or (Lelliottia_amnigena_S31_bc31__testmultiplegenomes.RAST.CDS.7282 or Lelliottia_amnigena_S31_bc31__testmultiplegenomes.RAST.CDS.7283 or Lelliottia_amnigena_S31_bc31__testmultiplegenomes.RAST.CDS.7284)

2. D Fructose 6 phosphate D glyceraldehyde 3 phosphate glycolaldehyde transferase, EC 2.2.1.1
   D-fructose-6-phosphate + Glyceraldehyde3-phosphate <-> D-Xylulose5-phosphate + D-Erythrose4-phosphate  (cytosol_0)
   Genes: (Lelliottia_amnigena_S31_bc31__testmultiplegenomes.RAST.CDS.6796 or Lelliottia_amnigena_S31_bc31__testmultiplegenomes.RAST.CDS.3507 or Lelliottia_amnigena_S31_bc31__testmultiplegenomes.RAST.CDS.3506 or Lelliottia_amnigena_S31_bc31__testmultiplegenomes.RAST.CDS.6795 or Lelliottia_amnigena_S31_bc31__testmultiplegenomes.RAST.CDS.6797) or (Lelliottia_amnigena_S31_bc31__testmultiplegenomes.RAST.CDS.6982 or Lelliottia_amnigena_S31_bc31__testmultiplegenomes.RAST.CDS.6983) or (Lelliottia_amnigena_S31_bc31__testmultiplegenomes.RAST.CDS.6980 or Lelliottia_amnigena_S31_bc31__testmultiplegenomes.RAST.CDS.6981)

3. ATP:D-ribulose-5-phosphate 1-phosphotransferase, EC 2.7.1.19
   ATP + D-Ribulose5-phosphate -> ADP + H+ + D-Ribulose 1,5-bisphosphate  (cytosol_0)
   Genes: Lelliottia_amnigena_S31_bc31__testmultiplegenomes.RAST.CDS.2834

Subsystem: Carbon fixation in photosynthetic organisms